# Vesicle trafficking > endocytic trafficking > Retromer-mediated protein recycling

Organism: Medicago truncatula
Source: MapMan bin assignment (PLAZA 5.0)

Vesicle trafficking > endocytic trafficking > Retromer-mediated protein recycling > Retromer complex (7):
- Medtr1g025610
- Medtr3g040070
- Medtr3g080480
- Medtr5g022610
- Medtr5g085380
- Medtr6g069620
- Medtr8g015430

Vesicle trafficking > endocytic trafficking > Retromer-mediated protein recycling > regulatory factor (SNX1) (1):
Medtr1g059650

Vesicle trafficking > endocytic trafficking > Retromer-mediated protein recycling > regulatory factor (SNX2) (2):
Medtr5g083370 Medtr5g073280

Vesicle trafficking > endocytic trafficking > Retromer-mediated protein recycling > BLOC-1 regulatory complex (2):
- Medtr3g034300
- Medtr5g074880

Identifier: 22.4.2
Parent bin: Vesicle trafficking > endocytic trafficking
Child terms with annotated genes: Vesicle trafficking > endocytic trafficking > Retromer-mediated protein recycling > Retromer complex (7); Vesicle trafficking > endocytic trafficking > Retromer-mediated protein recycling > regulatory factor (SNX1) (1); Vesicle trafficking > endocytic trafficking > Retromer-mediated protein recycling > regulatory factor (SNX2) (2); Vesicle trafficking > endocytic trafficking > Retromer-mediated protein recycling > BLOC-1 regulatory complex (2)
